Organism: Microbulbifer rhizosphaerae. Proteins placed by automatic annotation (unreviewed entries).

Sub-pathway: (S)-malate from isocitrate
Step 2 of 2: malate synthase (EC 2.3.3.9). Genes: glcB (FHS09_000833, A0A7W4W976)
  glyoxylate + acetyl-CoA + H2O = (S)-malate + CoA + H(+) [RHEA:18181]

Pathway: glyoxylate cycle (carbohydrate metabolism) in Microbulbifer rhizosphaerae.
